CMP-3-deoxy-D-manno-octulosonate biosynthesis in Veillonella criceti

Class: Nucleotide-sugar biosynthesis. Proteins placed by automatic annotation (unreviewed entries).

Sub-pathway: CMP-3-deoxy-D-manno-octulosonate from 3-deoxy-D-manno-octulosonate and CTP
Step 1 of 1: 3-deoxy-manno-octulosonate cytidylyltransferase (EC 2.7.7.38). Genes: kpsU (NCTC12020_00806, A0A380NJU2)
  3-deoxy-alpha-D-manno-oct-2-ulosonate + CTP = CMP-3-deoxy-beta-D-manno-octulosonate + diphosphate [RHEA:23448]
